Gluconeogenesis in Sporosarcina pasteurii

Class: Carbohydrate biosynthesis. Proteins placed by automatic annotation (unreviewed entries).

Member: glucose-6-phosphate isomerase (EC 5.3.1.9). Genes: pgi (NCTC4822_00704, A0A380BFV9)
  alpha-D-glucose 6-phosphate = beta-D-fructose 6-phosphate [RHEA:11816]
Member: triose-phosphate isomerase (EC 5.3.1.1). Genes: tpiA (NCTC4822_02644, A0A380C9D7)
  D-glyceraldehyde 3-phosphate = dihydroxyacetone phosphate [RHEA:18585]
Member: phosphoenolpyruvate carboxykinase (ATP) (EC 4.1.1.49). Genes: pckA (NCTC4822_02483, A0A380C981)
  oxaloacetate + ATP = phosphoenolpyruvate + ADP + CO2 [RHEA:18617]
Member: L-serine ammonia-lyase (EC 4.3.1.17). Genes: sdhB (NCTC4822_01006, A0A380BHU9)
  L-serine = pyruvate + NH4(+) [RHEA:19169]
